A KEGG organism pathway
Organism: Corynebacterium lizhenjunii (Prokaryotes > Bacteria > Actinomycetota > Corynebacterium)
Genes are placed on KEGG's reference pathway by orthology. The organism may not use every step.

Reactions:
- Benzoyl phosphate => Benzoate. Benzoyl phosphate + H2O <=> Benzoate + Orthophosphate (R01421, EC 3.6.1.7). Catalysed by acylphosphatase: G7Y31_07680.
- Crotonoyl-CoA => (S)-3-Hydroxybutanoyl-CoA. (S)-3-Hydroxybutanoyl-CoA <=> Crotonoyl-CoA + H2O (R03026, EC 4.2.1.17). Catalysed by enoyl-CoA hydratase: G7Y31_03820.

This pathway is Aminobenzoate degradation - Corynebacterium lizhenjunii.
KEGG pathway cliz00627
Class: Metabolism > Xenobiotics biodegradation and metabolism
